PI3K-AKT-mTOR signaling and therapeutic opportunities in prostate cancer
Mus musculus pathway, WikiPathways WP3844
This pathway was inferred from Homo sapiens pathway WP3844.gpml (WP3844_r137124) with a 94.0% conversion rate.
Classified as: signaling pathway; prostate cancer; disease pathway; phosphatidylinositol 3-kinase signaling pathway; phosphatidylinositol 3-kinase-Akt signaling pathway; cancer pathway

This pathway is based on figure 1 from Merritt et al. (See Bibliography). The PI3K-AKT-mTOR signaling pathway has been shown to have a significant correlation with the development of castration-resistant prostate cancer. The signaling pathway regulates many cellular processes such as protein synthesis, proliferation, survival, metabolism, and differentiation, all factors that would increase a cancerous cell's ability to survive. Scientists have explored the use of various inhibitors for different parts of the signaling pathway, and have been faced with varying success. 


Proteins on this pathway have targeted assays available via the CPTAC Assay Portal.

Steps of the pathway (the order is not curated; it follows the arrows of the diagram):
1. (Receptor Tyrosine Kinases, G Protein-coupled Receptors, Hras, Nras, Kras) leads to Pik3ca:Pik3cb:Pik3r1:Pik3r2:Pik3r3:Pik3cg complex (dashed line)
2. PI3K inhibitors inhibits Pik3ca:Pik3cb:Pik3r1:Pik3r2:Pik3r3:Pik3cg complex
3. Pdk1 leads to Akt1
4. Akt1 leads to (Foxo3, Foxo1, Bad, Cdkn1b, Gsk3b, Foxo4)
5. Akt1 inhibits Tsc2
6. Akt1 leads to Nos3
7. Tsc2 inhibits Rheb
8. Rheb leads to mTORC1 (Mlst8:Rptor:Mtor complex)
9. mTORC1 (Mlst8:Rptor:Mtor complex) leads to Rb1cc1:Ulk1:Atg13 complex
10. mTORC1 (Mlst8:Rptor:Mtor complex) leads to Tfeb
11. mTORC1 (Mlst8:Rptor:Mtor complex) leads to Gsk3b
12. mTORC1 (Mlst8:Rptor:Mtor complex) leads to Grb10
13. mTORC1 (Mlst8:Rptor:Mtor complex) inhibits Eif4ebp1
14. AKT inhibitors inhibits Akt1
15. ATP site mTOR inhibitors inhibits mTORC2 (Mlst8:Mtor:Rictor:Mapkap1 complex)
16. ATP site mTOR inhibitors inhibits mTORC1
17. mTORC2 (Mlst8:Mtor:Rictor:Mapkap1 complex) leads to Akt1
18. Allosteric mTOR inhibitors inhibits mTORC1 (dashed line)
19. PIP2 leads to PIP3 (catalysed by Pik3ca:Pik3cb:Pik3r1:Pik3r2:Pik3r3:Pik3cg complex)
20. PIP3 leads to PIP2 (catalysed by Pten)
21. PIP3 leads to Akt1

Gene products (32): Tsc2, Mlst8, Nos3, Grb10, Rptor, Foxo3, Akt1, Tfeb, Foxo1, Rb1cc1, Pten, Bad, Ulk1, Pdk1, Eif4ebp1, Mtor, Cdkn1b, Gsk3b, Atg13, Rheb, Rictor, Foxo4, Pik3ca, Pik3cb, Pik3r1, Pik3r2, Pik3r3, Pik3cg, Hras, Nras, Kras, Mapkap1

Small molecules: PIP3 (HMDB0010147), PIP2 (HMDB0010035)

References:
- Merritt P Edlind et al. (2014) PI3K-AKT-mTOR singaling in prostate cancer progression and androgen deprivation therapy resistance NIH. PMID 24759575